A KEGG organism pathway
Organism: Xanthomonas cannabis DAR41331
The steps and any description are KEGG's general ones. This genome's genes are matched to them by orthology.
Only part of this genome's gene assignments is listed here.

Reactions
D-Xylulose <=> D-Xylulose 5-phosphate. ATP + D-Xylulose <=> ADP + D-Xylulose 5-phosphate (R01639, EC 2.7.1.17). Catalysed by xylulokinase: xylB (RZV17_08865).
2-Dehydro-3-deoxy-D-gluconate <=> (4S)-4,6-Dihydroxy-2,5-dioxohexanoate. 2-Dehydro-3-deoxy-D-gluconate + NAD+ <=> (4S)-4,6-Dihydroxy-2,5-dioxohexanoate + NADH + H+ (R01542, EC 1.1.1.127). Catalysed by 2-dehydro-3-deoxy-D-gluconate 5-dehydrogenase: kduD (RZV17_00880).

The pathway described above: Pentose and glucuronate interconversions - Xanthomonas cannabis DAR41331
KEGG pathway xcd00040
Class: Metabolism > Carbohydrate metabolism
